# Protein modification > acetylation > NatB N-terminal acetylase complex > catalytic component NAA20

Organism: Zea mays
Source: MapMan bin assignment (PLAZA 5.0)

Genes assigned to this bin (1):
- Zm00001eb054010

Identifier: 18.2.2.1
Parent bin: Protein modification > acetylation > NatB N-terminal acetylase complex
